A KEGG organism pathway
Organism: Centruroides sculpturatus (bark scorpion) (Eukaryotes > Animals > other Arthropods > Chelicerates)
Derived from the reference map by orthology, which does not show that the pathway is active here.

[Reaction sequence 1]
1) Acetyl-[acyl-carrier protein] + Malonyl-[acyl-carrier protein] => Acetoacetyl-[acp]. Acetyl-[acyl-carrier protein] + Malonyl-[acyl-carrier protein] <=> Acetoacetyl-[acp] + CO2 + Acyl-carrier protein (R04355, EC 2.3.1.179, 2.3.1.85). Catalysed by fatty acid synthase, animal type: FASN1 (111635849); 3-oxoacyl-[acyl-carrier-protein] synthase II: 111638709.
2) Acetoacetyl-[acp] <=> (3R)-3-Hydroxybutanoyl-[acyl-carrier protein]. (3R)-3-Hydroxybutanoyl-[acyl-carrier protein] + NADP+ <=> Acetoacetyl-[acp] + NADPH + H+ (R04533, EC 2.3.1.85, 1.1.1.-). Catalysed by fatty acid synthase, animal type: FASN1; carbonyl reductase 4 / 3-oxoacyl-[acyl-carrier protein] reductase beta subunit: 111618557.
3) (3R)-3-Hydroxybutanoyl-[acyl-carrier protein] <=> But-2-enoyl-[acyl-carrier protein]. (3R)-3-Hydroxybutanoyl-[acyl-carrier protein] <=> But-2-enoyl-[acyl-carrier protein] + H2O (R04428, EC 2.3.1.85, 4.2.1.-). Catalysed by fatty acid synthase, animal type: FASN1; 3-hydroxyacyl-thioester dehydratase, animal type: 111622782.
4) But-2-enoyl-[acyl-carrier protein] <=> Butyryl-[acp]. Butyryl-[acp] + NADP+ <=> But-2-enoyl-[acyl-carrier protein] + NADPH + H+ (R04430, EC 2.3.1.85, 1.3.1.-). Catalysed by fatty acid synthase, animal type: FASN1; mitochondrial enoyl-[acyl-carrier protein] reductase / trans-2-enoyl-CoA reductase: 111640018.
5) Butyryl-[acp] + Malonyl-[acyl-carrier protein] => 3-Oxohexanoyl-[acp]. Butyryl-[acp] + Malonyl-[acyl-carrier protein] <=> 3-Oxohexanoyl-[acp] + CO2 + Acyl-carrier protein (R04952, EC 2.3.1.179, 2.3.1.85). Catalysed by fatty acid synthase, animal type: FASN1; 3-oxoacyl-[acyl-carrier-protein] synthase II: 111638709.
6) 3-Oxohexanoyl-[acp] <=> (3R)-3-Hydroxyhexanoyl-[acyl-carrier protein]. (3R)-3-Hydroxyhexanoyl-[acyl-carrier protein] + NADP+ <=> 3-Oxohexanoyl-[acp] + NADPH + H+ (R04953, EC 2.3.1.85, 1.1.1.-). Catalysed by fatty acid synthase, animal type: FASN1; carbonyl reductase 4 / 3-oxoacyl-[acyl-carrier protein] reductase beta subunit: 111618557.
7) (3R)-3-Hydroxyhexanoyl-[acyl-carrier protein] <=> trans-Hex-2-enoyl-[acp]. (3R)-3-Hydroxyhexanoyl-[acyl-carrier protein] <=> trans-Hex-2-enoyl-[acp] + H2O (R04954, EC 2.3.1.85, 4.2.1.-). Catalysed by fatty acid synthase, animal type: FASN1; 3-hydroxyacyl-thioester dehydratase, animal type: 111622782.
8) trans-Hex-2-enoyl-[acp] <=> Hexanoyl-[acp]. Hexanoyl-[acp] + NADP+ <=> trans-Hex-2-enoyl-[acp] + NADPH + H+ (R04956, EC 2.3.1.85, 1.3.1.-). Catalysed by fatty acid synthase, animal type: FASN1; mitochondrial enoyl-[acyl-carrier protein] reductase / trans-2-enoyl-CoA reductase: 111640018.
9) Hexanoyl-[acp] + Malonyl-[acyl-carrier protein] => 3-Oxooctanoyl-[acp]. Hexanoyl-[acp] + Malonyl-[acyl-carrier protein] <=> 3-Oxooctanoyl-[acp] + CO2 + Acyl-carrier protein (R04957, EC 2.3.1.179, 2.3.1.85). Catalysed by fatty acid synthase, animal type: FASN1; 3-oxoacyl-[acyl-carrier-protein] synthase II: 111638709.
10) 3-Oxooctanoyl-[acp] <=> (3R)-3-Hydroxyoctanoyl-[acyl-carrier protein]. (3R)-3-Hydroxyoctanoyl-[acyl-carrier protein] + NADP+ <=> 3-Oxooctanoyl-[acp] + NADPH + H+ (R04536, EC 2.3.1.85, 1.1.1.-). Catalysed by fatty acid synthase, animal type: FASN1; carbonyl reductase 4 / 3-oxoacyl-[acyl-carrier protein] reductase beta subunit: 111618557.
11) (3R)-3-Hydroxyoctanoyl-[acyl-carrier protein] <=> trans-Oct-2-enoyl-[acp]. (3R)-3-Hydroxyoctanoyl-[acyl-carrier protein] <=> trans-Oct-2-enoyl-[acp] + H2O (R04537, EC 2.3.1.85, 4.2.1.-). Catalysed by fatty acid synthase, animal type: FASN1; 3-hydroxyacyl-thioester dehydratase, animal type: 111622782.
12) trans-Oct-2-enoyl-[acp] <=> Octanoyl-[acp]. Octanoyl-[acp] + NADP+ <=> trans-Oct-2-enoyl-[acp] + NADPH + H+ (R04959, EC 2.3.1.85, 1.3.1.-). Catalysed by fatty acid synthase, animal type: FASN1; mitochondrial enoyl-[acyl-carrier protein] reductase / trans-2-enoyl-CoA reductase: 111640018.
13) Octanoyl-[acp] + Malonyl-[acyl-carrier protein] => 3-Oxodecanoyl-[acp]. Octanoyl-[acp] + Malonyl-[acyl-carrier protein] <=> 3-Oxodecanoyl-[acp] + CO2 + Acyl-carrier protein (R04960, EC 2.3.1.179, 2.3.1.85). Catalysed by fatty acid synthase, animal type: FASN1; 3-oxoacyl-[acyl-carrier-protein] synthase II: 111638709.
14) 3-Oxodecanoyl-[acp] <=> (3R)-3-Hydroxydecanoyl-[acyl-carrier protein]. (3R)-3-Hydroxydecanoyl-[acyl-carrier protein] + NADP+ <=> 3-Oxodecanoyl-[acp] + NADPH (R04534, EC 2.3.1.85, 1.1.1.-). Catalysed by fatty acid synthase, animal type: FASN1; carbonyl reductase 4 / 3-oxoacyl-[acyl-carrier protein] reductase beta subunit: 111618557.
15) (3R)-3-Hydroxydecanoyl-[acyl-carrier protein] <=> trans-Dec-2-enoyl-[acp]. (3R)-3-Hydroxydecanoyl-[acyl-carrier protein] <=> trans-Dec-2-enoyl-[acp] + H2O (R04535, EC 2.3.1.85, 4.2.1.-). Catalysed by fatty acid synthase, animal type: FASN1; 3-hydroxyacyl-thioester dehydratase, animal type: 111622782.
16) trans-Dec-2-enoyl-[acp] <=> Decanoyl-[acp]. Decanoyl-[acp] + NADP+ <=> trans-Dec-2-enoyl-[acp] + NADPH + H+ (R04962, EC 2.3.1.85, 1.3.1.-). Catalysed by fatty acid synthase, animal type: FASN1; mitochondrial enoyl-[acyl-carrier protein] reductase / trans-2-enoyl-CoA reductase: 111640018.
17) Decanoyl-[acp] + Malonyl-[acyl-carrier protein] => 3-Oxododecanoyl-[acp]. Decanoyl-[acp] + Malonyl-[acyl-carrier protein] <=> 3-Oxododecanoyl-[acp] + CO2 + Acyl-carrier protein (R04963, EC 2.3.1.179, 2.3.1.85). Catalysed by fatty acid synthase, animal type: FASN1; 3-oxoacyl-[acyl-carrier-protein] synthase II: 111638709.
18) 3-Oxododecanoyl-[acp] <=> (3R)-3-Hydroxydodecanoyl-[acyl-carrier protein]. (3R)-3-Hydroxydodecanoyl-[acyl-carrier protein] + NADP+ <=> 3-Oxododecanoyl-[acp] + NADPH + H+ (R04964, EC 2.3.1.85, 1.1.1.-). Catalysed by fatty acid synthase, animal type: FASN1; carbonyl reductase 4 / 3-oxoacyl-[acyl-carrier protein] reductase beta subunit: 111618557.
19) (3R)-3-Hydroxydodecanoyl-[acyl-carrier protein] <=> trans-Dodec-2-enoyl-[acp]. (3R)-3-Hydroxydodecanoyl-[acyl-carrier protein] <=> trans-Dodec-2-enoyl-[acp] + H2O (R04965, EC 2.3.1.85, 4.2.1.-). Catalysed by fatty acid synthase, animal type: FASN1; 3-hydroxyacyl-thioester dehydratase, animal type: 111622782.
20) trans-Dodec-2-enoyl-[acp] <=> Dodecanoyl-[acyl-carrier protein]. Dodecanoyl-[acyl-carrier protein] + NADP+ <=> trans-Dodec-2-enoyl-[acp] + NADPH + H+ (R04725, EC 2.3.1.85, 1.3.1.-). Catalysed by fatty acid synthase, animal type: FASN1; mitochondrial enoyl-[acyl-carrier protein] reductase / trans-2-enoyl-CoA reductase: 111640018.
21) Dodecanoyl-[acyl-carrier protein] + Malonyl-[acyl-carrier protein] => 3-Oxotetradecanoyl-[acp]. Dodecanoyl-[acyl-carrier protein] + Malonyl-[acyl-carrier protein] <=> 3-Oxotetradecanoyl-[acp] + CO2 + Acyl-carrier protein (R04726, EC 2.3.1.179, 2.3.1.85). Catalysed by fatty acid synthase, animal type: FASN1; 3-oxoacyl-[acyl-carrier-protein] synthase II: 111638709.
22) 3-Oxotetradecanoyl-[acp] <=> (3R)-3-Hydroxytetradecanoyl-[acyl-carrier protein]. (3R)-3-Hydroxytetradecanoyl-[acyl-carrier protein] + NADP+ <=> 3-Oxotetradecanoyl-[acp] + NADPH + H+ (R04566, EC 2.3.1.85, 1.1.1.-). Catalysed by fatty acid synthase, animal type: FASN1; carbonyl reductase 4 / 3-oxoacyl-[acyl-carrier protein] reductase beta subunit: 111618557.
23) (3R)-3-Hydroxytetradecanoyl-[acyl-carrier protein] <=> trans-Tetradec-2-enoyl-[acp]. (3R)-3-Hydroxytetradecanoyl-[acyl-carrier protein] <=> trans-Tetradec-2-enoyl-[acp] + H2O (R04568, EC 2.3.1.85, 4.2.1.-). Catalysed by fatty acid synthase, animal type: FASN1; 3-hydroxyacyl-thioester dehydratase, animal type: 111622782.
24) trans-Tetradec-2-enoyl-[acp] <=> Tetradecanoyl-[acp]. Tetradecanoyl-[acp] + NADP+ <=> trans-Tetradec-2-enoyl-[acp] + NADPH + H+ (R04967, EC 2.3.1.85, 1.3.1.-). Catalysed by fatty acid synthase, animal type: FASN1; mitochondrial enoyl-[acyl-carrier protein] reductase / trans-2-enoyl-CoA reductase: 111640018.
25) Tetradecanoyl-[acp] + Malonyl-[acyl-carrier protein] => 3-Oxohexadecanoyl-[acp]. Tetradecanoyl-[acp] + Malonyl-[acyl-carrier protein] <=> 3-Oxohexadecanoyl-[acp] + CO2 + Acyl-carrier protein (R04968, EC 2.3.1.179, 2.3.1.85). Catalysed by fatty acid synthase, animal type: FASN1; 3-oxoacyl-[acyl-carrier-protein] synthase II: 111638709.
26) 3-Oxohexadecanoyl-[acp] <=> (3R)-3-Hydroxypalmitoyl-[acyl-carrier protein]. (3R)-3-Hydroxypalmitoyl-[acyl-carrier protein] + NADP+ <=> 3-Oxohexadecanoyl-[acp] + NADPH + H+ (R04543, EC 2.3.1.85, 1.1.1.-). Catalysed by fatty acid synthase, animal type: FASN1; carbonyl reductase 4 / 3-oxoacyl-[acyl-carrier protein] reductase beta subunit: 111618557.
27) (3R)-3-Hydroxypalmitoyl-[acyl-carrier protein] <=> trans-Hexadec-2-enoyl-[acp]. (3R)-3-Hydroxypalmitoyl-[acyl-carrier protein] <=> trans-Hexadec-2-enoyl-[acp] + H2O (R04544, EC 2.3.1.85, 4.2.1.-). Catalysed by fatty acid synthase, animal type: FASN1; 3-hydroxyacyl-thioester dehydratase, animal type: 111622782.
28) trans-Hexadec-2-enoyl-[acp] <=> Hexadecanoyl-[acp]. Hexadecanoyl-[acp] + NADP+ <=> trans-Hexadec-2-enoyl-[acp] + NADPH + H+ (R04970, EC 2.3.1.85, 1.3.1.-). Catalysed by fatty acid synthase, animal type: FASN1; mitochondrial enoyl-[acyl-carrier protein] reductase / trans-2-enoyl-CoA reductase: 111640018.

[Reaction sequence 2]
1) Acetyl-CoA <=> Malonyl-CoA. ATP + Acetyl-CoA + HCO3- <=> ADP + Orthophosphate + Malonyl-CoA (R00742, EC 6.4.1.2). Catalysed by acetyl-CoA carboxylase / biotin carboxylase 1: ACC (111624545).
2) Malonyl-CoA => Malonyl-[acyl-carrier protein]. Malonyl-CoA + Acyl-carrier protein <=> CoA + Malonyl-[acyl-carrier protein] (R01626, EC 2.3.1.39, 2.3.1.85). Catalysed by [acyl-carrier-protein] S-malonyltransferase: 111634399; fatty acid synthase, animal type: FASN1.
3) From the substrate of step 1: Acetyl-CoA => Acetyl-[acyl-carrier protein]. Acetyl-CoA + Acyl-carrier protein <=> CoA + Acetyl-[acyl-carrier protein] (R01624, EC 2.3.1.85). Catalysed by fatty acid synthase, animal type: FASN1.
4) Acetyl-[acyl-carrier protein] + Malonyl-[acyl-carrier protein] => Acetoacetyl-[acp]. Reaction R04355 (FASN1, 111638709), as in step 1 of reaction sequence 1.

[Further reactions]
* Hexadecanoic acid => Palmitoyl-CoA. ATP + Hexadecanoic acid + CoA <=> AMP + Palmitoyl-CoA + Diphosphate (R01280, EC 6.2.1.3). Catalysed by long-chain-fatty-acid---CoA ligase: 111612921, 111617057, 111622093, 111625377, 111629429, 111634504, 111634510, 111638840.
* Acyl-[acyl-carrier protein] + Malonyl-[acyl-carrier protein] => 3-Oxoacyl-[acyl-carrier protein]. Acyl-[acyl-carrier protein] + Malonyl-[acyl-carrier protein] <=> 3-Oxoacyl-[acyl-carrier protein] + CO2 + Acyl-carrier protein (R02768, EC 2.3.1.179). Catalysed by 3-oxoacyl-[acyl-carrier-protein] synthase II: 111638709.
* 3-Oxoacyl-[acyl-carrier protein] <=> (3R)-3-Hydroxyacyl-[acyl-carrier protein]. (3R)-3-Hydroxyacyl-[acyl-carrier protein] + NADP+ <=> 3-Oxoacyl-[acyl-carrier protein] + NADPH + H+ (R02767, EC 1.1.1.-). Catalysed by carbonyl reductase 4 / 3-oxoacyl-[acyl-carrier protein] reductase beta subunit: 111618557.
* (3R)-3-Hydroxyacyl-[acyl-carrier protein] <=> trans-2,3-Dehydroacyl-[acyl-carrier protein]. (3R)-3-Hydroxyacyl-[acyl-carrier protein] <=> trans-2,3-Dehydroacyl-[acyl-carrier protein] + H2O (R10208, EC 4.2.1.-). Catalysed by 3-hydroxyacyl-thioester dehydratase, animal type: 111622782.
* trans-2,3-Dehydroacyl-[acyl-carrier protein] <=> Acyl-[acyl-carrier protein]. Acyl-[acyl-carrier protein] + NADP+ <=> trans-2,3-Dehydroacyl-[acyl-carrier protein] + NADPH + H+ (R01404, EC 1.3.1.-). Catalysed by fatty acid synthase, animal type: FASN1; mitochondrial enoyl-[acyl-carrier protein] reductase / trans-2-enoyl-CoA reductase: 111640018.
* Hexadecanoyl-[acp] + Malonyl-[acyl-carrier protein] => 3-Oxostearoyl-[acp]. Hexadecanoyl-[acp] + Malonyl-[acyl-carrier protein] <=> 3-Oxostearoyl-[acp] + Acyl-carrier protein + CO2 (R07762, EC 2.3.1.179). Catalysed by 3-oxoacyl-[acyl-carrier-protein] synthase II: 111638709.
* Tetradecanoyl-[acp] => Tetradecanoic acid. Tetradecanoyl-[acp] + H2O <=> Acyl-carrier protein + Tetradecanoic acid (R08159, EC 3.1.2.14). Catalysed by fatty acid synthase, animal type: FASN1.
* Hexadecanoyl-[acp] => Hexadecanoic acid. Hexadecanoyl-[acp] + H2O <=> Acyl-carrier protein + Hexadecanoic acid (R01706, EC 2.3.1.85). Catalysed by fatty acid synthase, animal type: FASN1.
* Malonyl-CoA + Acetyl-CoA => Long-chain fatty acid. Acetyl-CoA + n Malonyl-CoA + 2n NADPH + 2n H+ <=> Long-chain fatty acid + n CO2 + 2n NADP+ + (n+1) CoA + n H2O (R05188, EC 2.3.1.85). Catalysed by fatty acid synthase, animal type: FASN1.
* Long-chain fatty acid => Long-chain acyl-CoA. ATP + Long-chain fatty acid + CoA <=> AMP + Diphosphate + Long-chain acyl-CoA (R00390, EC 6.2.1.3). Catalysed by long-chain-fatty-acid---CoA ligase: 111612921, 111617057, 111622093, 111625377, 111629429, 111634504, 111634510, 111638840.
* Malonate => Malonyl-CoA. ATP + Malonate + CoA <=> AMP + Diphosphate + Malonyl-CoA (R12300, EC 6.2.1.76, 6.2.1.-). Catalysed by malonyl-CoA/methylmalonyl-CoA synthetase: 111623736, 111626442, 111626458.

[Other genes on the map]
* ND-ACP (111623517): acyl carrier protein, mitochondrial-like [K03955]
* 111618417: estradiol 17-beta-dehydrogenase 8-like [K13370; EC 1.1.1.62, 1.1.1.239]

The pathway described above: Fatty acid biosynthesis - Centruroides sculpturatus (bark scorpion)
KEGG pathway cscu00061
Class: Metabolism > Lipid metabolism

[Modules complete in this genome]
* beta-Oxidation, acyl-CoA synthesis (M00086)
* Fatty acid biosynthesis, initiation (M00082)
* Fatty acid biosynthesis, elongation (M00083)
* Fatty acid biosynthesis in mitochondria, animals (M00873)
